# IgSF CAM signaling - Teleopsis dalmanni (Malaysian stalk-eyed fly)
KEGG pathway tda04517
Organism: Teleopsis dalmanni (Malaysian stalk-eyed fly) (Eukaryotes > Animals > Insects > Diptera)
The steps and any description are KEGG's general ones. This genome's genes are matched to them by orthology.

Interactions and regulation (reference wiring, genes placed by orthology):
  119670165 [NRCAM] binds 119670165 [NRCAM].
  119670165 [NRCAM] activates PlexA and 119677742 [ANK2] group (119677742 [ANK2], 119677863 [ANK2], 119677950 [ANK2], 119680590 [ANK2]).
  119677742 [ANK2] group binds kst group (kst, 119666110 [SPTBN1_4_5], beta-Spec, alpha-Spec).
  Fak/119674574 [PTK2] activates Src64B/119668079 [SRC].
  Src64B/119668079 [SRC] activates 119675054 [RHOA]/119678342 [RHOA].
  NetA/119667218 [NTN1] binds unc-5.
  unc-5 activates csw/119668463 [PTPN11].
  Src64B/119668079 [SRC] activates unc-5 by phosphorylation.
  Fak/119674574 [PTK2] activates unc-5 by phosphorylation.
  Pak group (Pak, 119663091 [PAK1], 119675420 [PAK1], 119682734 [PAK1], 119682735 [PAK1]) activates Cdc42 and Rac1 group (Rac1, RhoL, Mtl, 119672574 [RAC1], 119684593 [RAC1]).
  sl/119670291 [PLCG1] activates D-myo-Inositol 1,4,5-trisphosphate.
  cno activates 119668424 [RAP1A]/119668632 [RAP1A].
  PDZ-GEF activates 119668424 [RAP1A]/119668632 [RAP1A].
  robo1 activates 119674582 [SRGAP]/119679355 [SRGAP] and Abl.
  robo1 inhibits Akt.
  Abl inhibits arm by phosphorylation.
  119674582 [SRGAP]/119679355 [SRGAP] inhibits Cdc42 and 119675054 [RHOA]/119678342 [RHOA].
  Akt inhibits 119669640 [GSK3B] by phosphorylation.
  119669640 [GSK3B] inhibits arm by phosphorylation.
  Magi activates 119668424 [RAP1A]/119668632 [RAP1A].
  119674582 [SRGAP]/119679355 [SRGAP] inhibits the complex of zip + 119675713 [MYL12] group (119675713 [MYL12], 119675800 [MYL12], 119679596 [MYL6], 119682059 [MYL6]).
  The complex of WASp + mbt group (Pak, mbt, 119663091 [PAK1], 119675420 [PAK1], 119682734 [PAK1], 119682735 [PAK1]) activates 119662164 [ACTB_G1] group (119662164 [ACTB_G1], 119670428 [ACTB_G1], 119670796 [ACTB_G1], 119678167 [ACTB_G1], 119683855 [ACTB_G1], 119685529 [ACTB_G1], 119685533 [ACTB_G1]).
  cora binds alpha-Spec.
  Cdc42 activates IRSp53/119681828 [BAIAP2].
  IRSp53/119681828 [BAIAP2] indirectly activates 119662164 [ACTB_G1] group.
  Pax inhibits Arf51F.
  Arf51F activates Rac1 group.
  Lar binds Lar.
  Lar activates 119687429 [PPFIA]/119688427 [PPFIA] and CASK.
  119687429 [PPFIA]/119688427 [PPFIA] activates Grip/119666899 [GRIP].
  kek3 binds Lar.
  sns binds sns and kirre/rst.
  kirre/rst activates pyd, dock, the complex of baz + par-6 + aPKC and CASK.
  dock indirectly activates WASp.
  WASp indirectly activates Arpc5 group (Arpc5, Arpc3A, Arpc1, Arp3, Arp2, Arpc2, 119687802 [ARPC4], 119688123 [ARPC4], 119688716 [ARPC4], 119689116 [ARPC4], 119689417 [ARPC4], 119670567 [ACTR2]).
  Arpc5 group activates 119662164 [ACTB_G1] group.
  pyd indirectly activates Magi.
  Magi activates 119662164 [ACTB_G1] group.
  sns activates pyd, dock and the complex of baz + par-6 + aPKC.
  kirre/rst binds sns and kirre/rst.
  RhoL group (Rac1, RhoL, Mtl, 119675054 [RHOA], 119678342 [RHOA], 119672574 [RAC1], 119684593 [RAC1]) indirectly activates Fak/119674574 [PTK2], Pax and 119679178 [MYLK].
  RhoL group activates Actn.
  Actn binds 119662164 [ACTB_G1] group.
  Pkc53E group (Pkc53E, 119663811 [PRKCA], 119680941 [PRKCA], 119681281 [PRKCA], 119681782 [PRKCA]) indirectly activates p38b/p38a, bsk and rl.
  Dok indirectly activates vap.
  cno activates Actn, CAP, 119667905 [VCL]/119667921 [VCL] and Cdc42.
  Actn activates 119662164 [ACTB_G1] group.
  CAP activates 119662164 [ACTB_G1] group.
  119667905 [VCL]/119667921 [VCL] activates 119662164 [ACTB_G1] group.
  CASK indirectly activates 119662164 [ACTB_G1] group.
  vari indirectly activates 119662164 [ACTB_G1] group.
  sl/119670291 [PLCG1] indirectly activates Calcium cation.
  sl/119670291 [PLCG1] indirectly activates rl.
  cora indirectly activates 119662164 [ACTB_G1] group.
  drk/119677631 [GRB2] indirectly activates Pi3K21B/Pi3K92E.
  Pi3K21B/Pi3K92E indirectly activates Akt.
  Vav/119667202 [VAV] indirectly activates sl/119670291 [PLCG1].
  Pi3K21B/Pi3K92E indirectly activates Pdk1.
  Pdk1 indirectly activates Akt.

Genes:
  119670165: neuroglian isoform X1 [K06756]
  119677742: serine-rich adhesin for platelets-like isoform X1 [K09255]
  119677863: ankyrin-2-like [K09255]
  119677950: ankyrin-3-like isoform X1 [K09255]
  119680590: ankyrin-3 [K09255]
  alpha-Spec (119662867): spectrin alpha chain isoform X1 [K06114]
  119666110: spectrin beta chain [K06115]
  kst (119667775): spectrin beta chain, non-erythrocytic 5 isoform X1 [K06115]
  beta-Spec (119674466): spectrin beta chain isoform X1 [K06115]
  119662164: actin-5C-like [K05692]
  119670428: actin-5, muscle-specific [K05692]
  119670796: actin-5C [K05692]
  119678167: actin-87E [K05692]
  119683855: actin-57B [K05692]
  119685529: actin, indirect flight muscle [K05692]
  119685533: actin, indirect flight muscle [K05692]
  PlexA (119678236): plexin-A2 [K06820]
  alphaTub67C (119670611): tubulin alpha-4 chain [K07374]
  119672019: tubulin alpha-8 chain-like [K07374]
  119672033: tubulin alpha-2/alpha-4 chain-like [K07374]
  119672034: tubulin alpha-3 chain-like [K07374]
  119673339: tubulin alpha-4A chain-like [K07374]
  119684094: tubulin alpha-1 chain [K07374]
  119684982: tubulin alpha-1 chain-like [K07374]
  119685001: tubulin alpha-1 chain-like [K07374]
  119666054: tubulin beta-2 chain-like [K07375]
  119667250: tubulin beta-1 chain-like [K07375]
  119670314: tubulin beta chain-like [K07375]
  119670335: tubulin beta-2 chain-like [K07375]
  119670402: tubulin beta-2 chain-like [K07375]
  119670412: tubulin beta chain-like [K07375]
  119672278: tubulin beta chain-like [K07375]
  119676206: tubulin beta chain-like [K07375]
  119677035: probable tubulin beta chain CG32396 [K07375]
  119677497: tubulin beta-2 chain-like [K07375]
  119677500: tubulin beta-2 chain-like [K07375]
  119677616: tubulin beta chain-like [K07375]
  119678058: tubulin beta-1 chain [K07375]
  betaTub65B (119680186): probable tubulin beta chain CG32396 [K07375]
  betaTub97EF (119680357): tubulin beta chain isoform X1 [K07375]
  betaTub60D (119683890): tubulin beta-3 chain isoform X1 [K07375]
  119684286: tubulin beta-1 chain [K07375]
  119685437: tubulin beta chain-like [K07375]
  119676046: tyrosine kinase receptor Cad96Ca-like [K04362; EC 2.7.10.1]
  cora (119684662): protein 4.1 homolog isoform X1 [K23961]
  Fas2 (119670009): fasciclin-2 isoform X1 [K06491]
  Appl (119669496): amyloid-beta-like protein [K04520]
  Nrx-IV (119672211): neurexin-4 isoform X1 [K07380]
  119675511: neurexin-4-like [K07380]
  119670810: potassium voltage-gated channel protein Shaker-like isoform X1 [K04874]
  119673345: potassium voltage-gated channel protein Shaker [K04874]
  119670105: dynein light chain 1, cytoplasmic [K10418]
  119689613: dynein light chain 1, cytoplasmic-like [K10418]
  119667218: netrin-B-like [K06843]
  NetA (119671816): netrin-A isoform X1 [K06843]
  119674574: focal adhesion kinase 1-like [K05725; EC 2.7.10.2]
  Fak (119682482): focal adhesion kinase 1 [K05725; EC 2.7.10.2]
  119668079: uncharacterized protein LOC119668079 [K05704; EC 2.7.10.2]
  Src64B (119672614): tyrosine-protein kinase Src64B [K05704; EC 2.7.10.2]
  119675054: ras-like GTP-binding protein Rho1 [K04513]
  119678342: ras-like GTP-binding protein Rho1 [K04513]
  119663091: serine/threonine-protein kinase PAK 3-like [K04409; EC 2.7.11.1]
  119675420: serine/threonine-protein kinase PAK 3-like [K04409; EC 2.7.11.1]
  Pak (119682519): serine/threonine-protein kinase PAK 3 [K04409; EC 2.7.11.1]
  119682734: serine/threonine-protein kinase PAK 3-like [K04409; EC 2.7.11.1]
  119682735: serine/threonine-protein kinase PAK 3-like [K04409; EC 2.7.11.1]
  Cdc42 (119667770): cdc42 homolog [K04393]
  Rac1 (119669616): ras-related protein Rac1 [K04392]
  119672574: ras-related protein Rac1-like [K04392]
  RhoL (119682280): ras-like GTP-binding protein RhoL [K04392]
  Mtl (119682986): ras-related C3 botulinum toxin substrate 1 [K04392]
  119684593: ras-related C3 botulinum toxin substrate 1-like [K04392]
  119670291: 1-phosphatidylinositol 4,5-bisphosphate phosphodiesterase gamma-1-like [K01116; EC 3.1.4.11]
  sl (119670487): 1-phosphatidylinositol 4,5-bisphosphate phosphodiesterase gamma-1 [K01116; EC 3.1.4.11]
  unc-5 (119686216): netrin receptor unc-5 isoform X1 [K07521]
  119668463: tyrosine-protein phosphatase corkscrew-like [K07293; EC 3.1.3.48]
  csw (119671039): tyrosine-protein phosphatase corkscrew [K07293; EC 3.1.3.48]
  robo1 (119684599): protein sax-3 isoform X1 [K06754]
  119674582: SLIT-ROBO Rho GTPase-activating protein 1-like [K07526]
  119679355: SLIT-ROBO Rho GTPase-activating protein 1-like isoform X1 [K07526]
  Abl (119678628): tyrosine-protein kinase Abl [K06619; EC 2.7.10.2]
  Akt (119677899): RAC serine/threonine-protein kinase [K04456; EC 2.7.11.1]
  119669640: protein kinase shaggy-like [K03083; EC 2.7.11.26]
  arm (119670727): armadillo segment polarity protein isoform X1 [K02105]
  119678908: CDK5 and ABL1 enzyme substrate 1-like [K28621]
  119684575: CDK5 and ABL1 enzyme substrate 1-like [K28621]
  sns (119677367): nephrin [K24496]
  WASp (119676568): neural Wiskott-Aldrich syndrome protein [K23612]
  mbt (119668205): serine/threonine-protein kinase PAK mbt isoform X1 [K05736; EC 2.7.11.1]
  zip (119681252): myosin heavy chain, non-muscle isoform X1 [K10352]
  119675713: myosin regulatory light chain sqh [K12757]
  119675800: myosin regulatory light chain sqh [K12757]
  119679596: myosin-2 essential light chain isoform X1 [K12751]
  119682059: myosin-2 essential light chain isoform X1 [K12751]
  IRSp53 (119668094): myb-like protein P isoform X1 [K05627]
  119681828: myb-like protein P [K05627]
  Pax (119687175): paxillin isoform X1 [K05760]
  Arf51F (119680087): ADP-ribosylation factor 6 [K07941]
  kirre (119671872): irregular chiasm C-roughest protein [K25874]
  rst (119671873): irregular chiasm C-roughest protein [K25874]
  pyd (119678560): tight junction protein ZO-1 isoform X1 [K05701]
  Magi (119678783): uncharacterized protein LOC119678783 isoform X1 [K05631]
  dock (119689046): cytoplasmic protein NCK1 [K19862]
  119670567: actin-related protein 2-like [K17260]
  Arp2 (119670603): actin-related protein 2 isoform X1 [K17260]
  Arp3 (119668605): actin-related protein 3 [K18584]
  Arpc1 (119689357): actin-related protein 2/3 complex subunit 1A-B [K05757]
  Arpc2 (119687932): actin-related protein 2/3 complex subunit 2 [K05758]
  Arpc3A (119681486): actin-related protein 2/3 complex subunit 3 [K05756]
  119687802: actin-related protein 2/3 complex subunit 4-like [K05755]
  119688123: actin-related protein 2/3 complex subunit 4-like [K05755]
  119688716: actin-related protein 2/3 complex subunit 4-like [K05755]
  119689116: actin-related protein 2/3 complex subunit 4-like [K05755]
  119689417: actin-related protein 2/3 complex subunit 4-like [K05755]
  Arpc5 (119688016): actin-related protein 2/3 complex subunit 5-B [K05754]
  baz (119670793): partitioning defective 3 homolog isoform X1 [K04237]
  par-6 (119671303): partitioning defective 6 homolog gamma [K06093]
  aPKC (119682419): atypical protein kinase C isoform X1 [K06069; EC 2.7.11.13]
  CASK (119677310): peripheral plasma membrane protein CASK isoform X1 [K06103; EC 2.7.11.1]
  119663811: protein kinase C, eye isozyme-like [K02677; EC 2.7.11.13]
  119680941: protein kinase C, eye isozyme-like [K02677; EC 2.7.11.13]
  Pkc53E (119681222): protein kinase C, brain isozyme [K02677; EC 2.7.11.13]
  119681281: protein kinase C, brain isozyme [K02677; EC 2.7.11.13]
  119681782: protein kinase C, eye isozyme-like [K02677; EC 2.7.11.13]
  p38b (119662514): mitogen-activated protein kinase p38b [K04441; EC 2.7.11.24]
  p38a (119683875): mitogen-activated protein kinase p38a [K04441; EC 2.7.11.24]
  bsk (119687936): stress-activated protein kinase JNK [K04440; EC 2.7.11.24]
  rl (119689210): mitogen-activated protein kinase ERK-A [K04371; EC 2.7.11.24]
  119679178: death-associated protein kinase related-like [K00907; EC 2.7.11.18]
  Actn (119676560): alpha-actinin, sarcomeric isoform X1 [K05699]
  Dok (119689082): uncharacterized protein LOC119689082 [K20234]
  vap (119669546): ras GTPase-activating protein 1 isoform X1 [K04352]
  119682024: tyrosine-protein kinase CSK-like [K05728; EC 2.7.10.4]
  Pi3K92E (119678214): phosphatidylinositol 4,5-bisphosphate 3-kinase catalytic subunit beta isoform [K00922; EC 2.7.1.153]
  Pi3K21B (119688989): phosphatidylinositol 3-kinase regulatory subunit gamma [K02649]
  119677631: growth factor receptor-bound protein 2-like [K04364]
  drk (119680854): growth factor receptor-bound protein 2 [K04364]
  Pdk1 (119681125): 3-phosphoinositide-dependent protein kinase 1 [K06276; EC 2.7.11.1]
  119669175: integrin beta-PS-like isoform X1 [K05719]
  119673304: integrin beta-PS-like [K05719]
  cno (119680958): afadin isoform X1 [K05702]
  PDZ-GEF (119662771): rap guanine nucleotide exchange factor 2 isoform X1 [K08018]
  119668424: ras-related protein Rap1 [K04353]
  119668632: ras-related protein Rap1 [K04353]
  Lar (119687622): tyrosine-protein phosphatase Lar isoform X1 [K05695; EC 3.1.3.48]
  kek3 (119689738): uncharacterized protein LOC119689738 [K07523]
  119687429: liprin-alpha-1-like isoform X1 [K26226]
  119688427: liprin-alpha-1-like [K26226]
  119666899: glutamate receptor-interacting protein 2-like [K20251]
  Grip (119670772): glutamate receptor-interacting protein 1 [K20251]
  mim (119674196): probable serine/threonine-protein kinase DDB_G0282963 [K20128]
  CAP (119679497): uncharacterized protein LOC119679497 isoform X1 [K06086]
  119667905: vinculin isoform X1 [K05700]
  119667921: vinculin-like [K05700]
  vari (119687117): MAGUK p55 subfamily member 6 isoform X1 [K28619]
  119667202: protein vav-like [K05730]
  Vav (119671593): protein vav isoform X1 [K05730]
  Arr2 (119670036): phosrestin-1 [K13805]
  Dsor1 (119671905): dual specificity mitogen-activated protein kinase kinase dSOR1 isoform X1 [K04368; EC 2.7.12.2]
  Traf6 (119669766): TNF receptor-associated factor 6 [K03175; EC 2.3.2.27]
